Galactose metabolism - Candidatus Nanosynbacter sp. TM7-008
KEGG pathway nant00052
Organism: Candidatus Nanosynbacter sp. TM7-008 (Prokaryotes > Bacteria > Bacteria incertae sedis > Nanosynbacter)
The steps and any description are KEGG's general ones. This genome's genes are matched to them by orthology.
Only part of this genome's gene assignments is listed here.
Class: Metabolism > Carbohydrate metabolism

Reactions
UDP-alpha-D-galactose <=> UDP-glucose. UDP-glucose <=> UDP-alpha-D-galactose (R00291, EC 5.1.3.2). Catalysed by UDP-glucose 4-epimerase: galE (LRM48_003670).
Sucrose => D-Glucose + D-Fructose. Sucrose + H2O <=> D-Fructose + D-Glucose (R00801, EC 3.2.1.20). Catalysed by alpha-glucosidase: LRM48_002400.
